Metabolic network seed_Seed83332_1 of Mycobacterium tuberculosis (strain ATCC 25618 / H37Rv): one group of reactions.

- H(+) (translocated) <=> H(+) [extracellular region]
- H(+) (translocated) <=> H(+) [cytoplasm]
- aldehyde dehydrogenase (glyoxylate, NAD) (rxn05734): NADH + 2 H(+) + oxalate <=> NAD(+) + glyoxylate + H2O [cytoplasm]. Genes: peg.458 or peg.147 or peg.768
- thiazole phosphate synthesis (rxn09310): ATP + L-tyrosine + 1-deoxy-D-xylulose 5-phosphate + L-cysteine => 4-hydroxybenzyl alcohol + L-alanine + diphosphate + AMP + CO2 + H(+) + 4-methyl-5-(2-phosphooxyethyl)-thiazole + H2O [cytoplasm]. Genes: (peg.3027 and peg.3118 and peg.416 and peg.417) or (peg.3027 and peg.3208 and peg.416 and peg.417) or (peg.3118 and peg.3781 and peg.416 and peg.417) or (peg.3208 and peg.3781 and peg.416 and peg.417)
- R06063 (rxn04132): (S)-5-hydroxyisourate + H2O => (R)-allantoin + CO2 [cytoplasm]
- R06605 (rxn04457): (S)-2-oxo-4-hydroxy-4-carboxy-5-ureidoimidazoline + H(+) => (R)-allantoin + CO2 [cytoplasm]
- R06064 (rxn04133): (S)-5-hydroxyisourate + H2O => CO2 + allantoin [cytoplasm]
- NCAIR synthetase and NCAIR mutase (rxn05229): hydrogencarbonate + 5-amino-1-(5-phospho-beta-D-ribosyl)imidazole + ATP => ADP + H(+) + 5-amino-1-(5-phospho-D-ribosyl)imidazole-4-carboxylate + phosphate [cytoplasm]. Genes: peg.3278 and peg.3279
- 1,4-alpha-glucan-branching enzyme (rxn05740): alpha-D-glucose 1-phosphate + glycogen(n-1) <=> Glycogen + phosphate [cytoplasm]. Genes: peg.1330
- fatty-acid--CoA ligase (octadecenoate) (rxn09448): CoA + ATP + octadecenoate => (9Z)-octadecenoyl-CoA + diphosphate + AMP [cytoplasm]. Genes: peg.1429 or peg.404 or peg.2952 or peg.2932 or peg.1927 or peg.2189 or peg.2507 or peg.2592 or peg.2943 or peg.3091 or peg.3518 or peg.3829
- fatty-acid--CoA ligase (hexadecenoate), peroxisomal (rxn09450): CoA + ATP + hexadecenoate => diphosphate + AMP + hexadecenoyl-CoA [cytoplasm]. Genes: peg.1429 or peg.404 or peg.2952 or peg.2932 or peg.1927 or peg.2189 or peg.2507 or peg.2592 or peg.2943 or peg.3091 or peg.3518 or peg.3829
- 4-amino-5-hydroxymethyl-2-methylpyrimidine synthetase (rxn09997): 2 4-amino-5-hydroxymethyl-2-methylpyrimidine + 2 H(+) + 2 glycolaldehyde + O2 + 2 phosphate <=> 2 5-amino-1-(5-phospho-beta-D-ribosyl)imidazole + 2 H2O [cytoplasm]. Genes: peg.423
- stearoyl-lipoteichoic acid synthesis (n=24), unlinked, D-alanine substituted (rxn10318): 24 D-alanine + 24 ATP + Stearoyllipoteichoic acid (n=24), linked, unsubstituted => 24 diphosphate + 24 AMP + Stearoyllipoteichoic acid (n=24), linked, D-alanine substituted [cytoplasm]
- isoheptadecanoyl-lipoteichoic acid synthesis (n=24), unlinked, D-alanine substituted (rxn10319): 24 D-alanine + 24 ATP + Isoheptadecanoyllipoteichoic acid (n=24), linked, unsubstituted => 24 diphosphate + 24 AMP + Isoheptadecanoyllipoteichoic acid (n=24), linked, D-alanine substituted [cytoplasm]
- anteisoheptadecanoyl-lipoteichoic acid synthesis (n=24), unlinked, D-alanine substituted (rxn10320): 24 D-alanine + 24 ATP + Anteisoheptadecanoyllipoteichoic acid (n=24), linked, unsubstituted => 24 diphosphate + 24 AMP + Anteisoheptadecanoyllipoteichoic acid (n=24), linked, D-alanine substituted [cytoplasm]
- 2-octaprenyl-6-methoxyphenol hydroxylase (rxn12224): 2-methoxy-6-(all-trans-octaprenyl)phenol + O2 => 6-methoxy-2-all-trans-octaprenyl-1,4-benzoquinone + H2O [cytoplasm]
- methionyl aminopeptidase (rxn12634): glycine + L-glutamate <=> Gly glu L + H2O [cytoplasm]. Genes: peg.2215 or peg.2537 or peg.2863 or peg.734
- methionyl aminopeptidase (rxn12636): L-alanine + L-methionine <=> Met L ala L + H2O [cytoplasm]. Genes: peg.2215 or peg.2537 or peg.2863 or peg.734
- methionyl aminopeptidase (rxn12638): Gly pro L + H2O => L-proline + glycine [cytoplasm]. Genes: peg.2215 or peg.2537 or peg.2863 or peg.734
- methionyl aminopeptidase (rxn12640): L-alanine + L-glutamate <=> Ala L glu L + H2O [cytoplasm]. Genes: peg.2215 or peg.2537 or peg.2863 or peg.734
- methionyl aminopeptidase (rxn12644): L-alanine + L-threonine <=> Ala L Thr L + H2O [cytoplasm]. Genes: peg.2215 or peg.2537 or peg.2863 or peg.734
- methionyl aminopeptidase (rxn12645): L-asparagine + glycine <=> Gly asn L + H2O [cytoplasm]. Genes: peg.2215 or peg.2537 or peg.2863 or peg.734
- Peptidoglycan subunit synthesis (rxn10199): di-trans,octa-cis-undecaprenyl diphosphate + Peptidoglycan polymer (n subunits) <=> di-trans,octa-cis-undecaprenyl diphospho-[N-acetyl-alpha-D-glucosaminyl-(1->4)]-N-acetyl-alpha-D-muramoyl-L-alanyl-D-glutamyl-meso-2,6-diaminopimeloyl-D-alanyl-D-alanine + Peptidoglycan polymer (n-1 subunits) [cytoplasm]. Genes: peg.3685 or peg.50
- stearoyl-UDP-glucosyltransferase (diglucosyl) (rxn10273): UDP + Diglucosyl-1,2 distearoylglycerol <=> UDP-alpha-D-glucose + Monoglucosyl-1,2 distearoylglycerol [cytoplasm]
- isoheptadecanoyl-UDP-glucosyltransferase (diglucosyl) (rxn10274): UDP + Diglucosyl-1,2 diisoheptadecanoylglycerol <=> UDP-alpha-D-glucose + Monoglucosyl-1,2 diisoheptadecanoylglycerol [cytoplasm]
- anteisoheptadecanoyl-UDP-glucosyltransferase (diglucosyl) (rxn10275): UDP + Diglucosyl-1,2 dianteisoheptadecanoylglycerol <=> UDP-alpha-D-glucose + Monoglucosyl-1,2 dianteisoheptadecanoylglycerol [cytoplasm]
- stearoyl-UDP-glucosyltransferase (monoglucosyl) (rxn10282): UDP + Monoglucosyl-1,2 distearoylglycerol <=> UDP-alpha-D-glucose + 1,2-dioctadecanoylglycerol [cytoplasm]
- isoheptadecanoyl-UDP-glucosyltransferase (monoglucosyl) (rxn10283): UDP + Monoglucosyl-1,2 diisoheptadecanoylglycerol <=> UDP-alpha-D-glucose + 1,2-Diisoheptadecanoyl-sn-glycerol [cytoplasm]
- anteisoheptadecanoyl-UDP-glucosyltransferase (monoglucosyl) (rxn10284): UDP + Monoglucosyl-1,2 dianteisoheptadecanoylglycerol <=> UDP-alpha-D-glucose + 1,2-Dianteisoheptadecanoyl-sn-glycerol [cytoplasm]
- (rxn11544): 2 ADP + diphosphate + Hydrogenobyrinate diamide + H(+) + 2 L-glutamate <=> 2 ATP + Hydrogenobyrinate + 2 L-glutamine + H2O [cytoplasm]. Genes: peg.2850
- succinate dehyrdogenase (rxn10126): FADH2 + ubiquinone-8 + 2 H(+) => FAD + ubiquinol-8 [cytoplasm]. Genes: (peg.247 and peg.248) or (peg.3319 and peg.3320 and peg.3321 and peg.3322) or (peg.1554 and peg.1555)
- [Acyl-carrier-protein] acetyltransferase (rxn05458): hexadecanoyl-CoA + ACP <=> CoA + palmitoyl-[acyl-carrier protein] [cytoplasm]. Genes: peg.2245 or peg.2384
- [Acyl-carrier-protein] acetyltransferase (rxn05457): tetradecanoyl-CoA + ACP <=> CoA + myristoyl-[acyl-carrier protein] [cytoplasm]. Genes: peg.2245 or peg.2384
- TECA4S (rxn10197): 30 UDP + 30 UMP + Minor teichoic acid (acetylgalactosamine glucose phosphate, n=30) <=> 30 UDP-N-acetyl-alpha-D-galactosamine + 30 UDP-alpha-D-glucose + H2O [cytoplasm]
- O-acetyl-L-homoserine acetate-lyase (L-homocysteine forming) (rxn06078): thiosulfate + O-acetyl-L-homoserine + Thioredoxin <=> L-homocysteine + acetate + sulfite + trdox [cytoplasm]. Genes: peg.391 or peg.3343
- R03314 (rxn02374): L-glutamate 5-semialdehyde => (S)-1-pyrroline-5-carboxylate + H(+) + H2O [cytoplasm]
- 2C-methyl-D-erythritol 2,4 cyclodiphosphate dehydratase (rxn05293): 2-C-methyl-D-erythritol 2,4-cyclic diphosphate + NADH => NAD(+) + (2E)-4-hydroxy-3-methylbut-2-enyl diphosphate + H2O [cytoplasm]. Genes: peg.2870
- (rxn11545): 2 Precorrin 3A + 2 H(+) + O2 <=> 2 Precorrin 3B [cytoplasm]. Genes: peg.2066
- S-adenosylmethione:2-demethylmenaquinone methyltransferase (rxn10094): S-adenosyl-L-methionine + 2-demethylmenaquinone-8 => S-adenosyl-L-homocysteine + menaquinone-8 + H(+) [cytoplasm]. Genes: peg.558
- aldehyde dehydrogenase (aminoacetaldehyde, NAD) (rxn05735): NADH + 2 H(+) + glycine <=> NAD(+) + aminoacetaldehyde + H2O [cytoplasm]. Genes: peg.458 or peg.147 or peg.768
- R04175 (rxn02916): 6-amino-2-oxohexanoate => Delta(1)-piperideine-2-carboxylate + H2O [cytoplasm]
- Biotin sulfoxide reductase (rxn08178): NADH + H(+) + biotinate sulfoxide <=> NAD(+) + biotin + H2O [cytoplasm]. Genes: peg.1444
- Biotin sulfoxide reductase (rxn08179): NADP(+) + biotin + H2O <=> NADPH + H(+) + biotinate sulfoxide [cytoplasm]. Genes: peg.1444
- (bio00215): 0.043606766519169 UTP + 0.0655115608636818 GTP + 0.0403616118014634 CTP + 0.00905387052965143 (6S)-5,6,7,8-tetrahydrofolate + 0.00905387052965143 adenosylcob(III)alamin + 0.310964991731217 L-alanine + 0.0952419576512151 L-histidine + 0.172387943348699 L-asparagine + 0.187150446784638 L-proline + 0.00905387052965143 CoA + 0.00905387052965143 spermidine + 0.00905387052965143 Ca(2+) + 0.00905387052965143 S-adenosyl-L-methionine + 0.00905387052965143 (6R)-10-formyltetrahydrofolate + 0.00905387052965143 (6S)-5-methyl-5,6,7,8-tetrahydrofolate + 0.00905387052965143 siroheme + 0.00905387052965143 FAD + 0.3762057327223 L-lysine + 0.403825900441152 L-leucine + 0.172387943348699 L-aspartate + 0.31429846024901 L-isoleucine + 0.00185935814956677 di-trans,octa-cis-undecaprenyl diphosphate + 0.063335901838058 L-tryptophan + 0.00905387052965143 NAD(+) + 0.00905387052965143 NADP(+) + 0.357633550980313 L-valine + 0.00905387052965143 ubiquinone-8 + 0.00905387052965143 heme b + 40.0531394085024 ATP + 0.00905387052965143 menaquinone-8 + 0.129052852617396 L-tyrosine + 0.00905387052965143 Fe(2+) + 0.00905387052965143 Fe(3+) + 0.00905387052965143 Zn(2+) + 0.21715166344477 L-threonine + 0.00905387052965143 pyridoxal 5'-phosphate + 0.00905387052965143 2-demethylmenaquinone-8 + 0.00905387052965143 Mn(2+) + 0.00905387052965143 thiamine diphosphate + 0.00905387052965143 riboflavin + 0.006774745340526 dATP + 0.475733578467819 glycine + 0.0129273567392774 dGTP + 0.0129273567392774 dCTP + 0.30334563511912 L-glutamine + 0.006774745340526 dTTP + DNA replication + 0.00185935814956677 Minor teichoic acid (acetylgalactosamine glucose phosphate, n=30) + 0.00185935814956677 Anteisoheptadecanoyllipoteichoic acid (n=24), linked, unsubstituted + 0.00185935814956677 Isoheptadecanoyllipoteichoic acid (n=24), linked, unsubstituted + 0.00905387052965143 sulfate + 0.00185935814956677 Stearoyllipoteichoic acid (n=24), linked, unsubstituted + 0.00905387052965143 Mg(2+) + 0.034324942791762 Dianteisoheptadecanoylphosphatidylethanolamine + 0.034324942791762 Diisoheptadecanoylphosphatidylethanolamine + 0.00905387052965143 Cu(2+) + 0.034324942791762 phosphatidylethanolamine dioctadecanoyl + 0.00905387052965143 chloride + 0.251914977987464 L-serine + 0.0661931605675945 L-cysteine + 0.131910111346933 L-methionine + 0.224771020056868 L-arginine + 0.00905387052965143 ACP + 0.30334563511912 L-glutamate + 0.204770208950112 L-phenylalanine + 0.00185935814956677 Peptidoglycan polymer (n subunits) + Protein biosynthesis + RNA transcription + 0.00185935814956677 Anteisoheptadecanoyllipoteichoic acid (n=24), linked, D-alanine substituted + 0.00185935814956677 Anteisoheptadecanoyllipoteichoic acid (n=24), linked, glucose substituted + 0.00185935814956677 Anteisoheptadecanoyllipoteichoic acid (n=24), linked, N-acetyl-D-glucosamine + 0.00185935814956677 glycerol teichoic acid (n=45), linked, D-ala substituted + 0.00185935814956677 glycerol teichoic acid (n=45), linked, glucose substituted + 0.00185935814956677 glycerol teichoic acid (n=45), linked, unsubstituted + 0.00185935814956677 Isoheptadecanoyllipoteichoic acid (n=24), linked, D-alanine substituted + 0.00185935814956677 Isoheptadecanoyllipoteichoic acid (n=24), linked, glucose substituted + 0.00185935814956677 Isoheptadecanoyllipoteichoic acid (n=24), linked, N-acetyl-D-glucosamine + 0.00905387052965143 Co(2+) + 0.00185935814956677 Stearoyllipoteichoic acid (n=24), linked, D-alanine substituted + 0.00185935814956677 Stearoyllipoteichoic acid (n=24), linked, glucose substituted + 0.00185935814956677 Stearoyllipoteichoic acid (n=24), linked, N-acetyl-D-glucosamine + 0.00905387052965143 K(+) + 35.2379021174392 H2O => biomass + 40 ADP + 0.163417965696993 diphosphate + 0.00905387052965143 Cobinamide + 0.00905387052965143 5,6-dimethylbenzimidazole + 0.00905387052965143 Apoprotein [acyl carrier protein] + 0.00743743259826708 Peptidoglycan polymer (n-1 subunits) + 39.9909461294704 phosphate [cytoplasm]

Group: reactions without an EC number
